One subsystem of EMBL GEMs Algoriphagus mannitolivorans DSM 15301, a genome-scale metabolic model of Algoriphagus mannitolivorans DSM 15301: 4 reactions and 10 genes.
The model file names no subsystems; reactions are grouped by the subsystem or pathway that their identifiers have in BiGG, VMH, KEGG or MetaCyc, so a group may be only a fragment of its pathway.

- FAD + Glycerol 3-phosphate -> Dihydroxyacetone phosphate + FADH2 in the cytosol. Glycerol-3-phosphate dehydrogenase (FAD) (EC 1.1.99.5), encoded by WP_026953089.1.
- Myo-Inositol + NAD+ -> H+ + NADH + 2-Inosose in the cytosol. Inositol 2-dehydrogenase (EC 1.1.1.18), encoded by WP_026950252.1 or WP_026951698.1 or WP_026952611.1 or WP_026952727.1.
- Acetoacetate + Succinyl-CoA -> Acetoacetyl-CoA + Succinate in the cytosol. 3-oxoacid CoA-transferase (Succinyl-CoA: acetoacetate) (EC 2.8.3.5), encoded by WP_026951620.1 or WP_026951621.1 or (WP_026951620.1 and WP_026951621.1).
- Menaquinone 8 [cytosol] + Succinate [cytosol] + 2 H+ [periplasm] -> Fumarate [cytosol] + 2 H+ [cytosol] + Menaquinol 8 [cytosol]. Fumarate reductase / succinate dehydrogenase (irreversible) (periplasmic, membrane potential dissipating), encoded by WP_026950959.1 and WP_026950960.1 and WP_026950961.1.

Subsystem: Central Metabolism